Styrene degradation - Silicimonas algicola
KEGG pathway salo00643
Organism: Silicimonas algicola (Prokaryotes > Bacteria > Alphaproteobacteria > Silicimonas)
Genes are placed on KEGG's reference pathway by orthology. The organism may not use every step.
Class: Metabolism > Xenobiotics biodegradation and metabolism

## Reactions
Homogentisate => 4-Maleylacetoacetate. Homogentisate + Oxygen <=> 4-Maleylacetoacetate (R02519, EC 1.13.11.5). Catalysed by homogentisate 1,2-dioxygenase: EF888_00260.
4-Fumarylacetoacetate => Fumarate + Acetoacetate. Acetoacetate + Fumarate <=> 4-Fumarylacetoacetate + H2O (R01364, EC 3.7.1.2). Catalysed by fumarylacetoacetase: fahA (EF888_00255).
Acrylonitrile => Acrylamide. Acrylamide <=> Acrylonitrile + H2O (R05379, EC 4.2.1.84). Catalysed by nitrile hydratase subunit alpha: nthA (EF888_17945); nitrile hydratase subunit beta: nthB (EF888_17950).
Acrylamide => Acrylic acid. Acrylic acid + Ammonia <=> Acrylamide + H2O (R05551, EC 3.5.1.4). Catalysed by amidase: EF888_01705, EF888_01730.
3-Vinylcatechol => 2-Hydroxy-6-oxoocta-2,4,7-trienoate. 3-Vinylcatechol + Oxygen <=> 2-Hydroxy-6-oxoocta-2,4,7-trienoate (R05404, EC 1.13.11.2). Catalysed by catechol 2,3-dioxygenase: EF888_16910, EF888_18345.
Phenylacetonitrile => 2-Phenylacetamide. Phenylacetonitrile + H2O <=> 2-Phenylacetamide (R07854, EC 4.2.1.84). Catalysed by nitrile hydratase subunit alpha: nthA; nitrile hydratase subunit beta: nthB.
2-Phenylacetamide => Phenylacetic acid. 2-Phenylacetamide + H2O <=> Phenylacetic acid + Ammonia (R02540, EC 3.5.1.4). Catalysed by amidase: EF888_01705, EF888_01730.

## Compounds on the reference map, across all species
Fumarate; Acetoacetate; (S)-Lactate; Acrylic acid; Homogentisate; 2-Hydroxy-2,4-pentadienoate; Phenylacetaldehyde; Lactoyl-CoA; Propenoyl-CoA; 4-Maleylacetoacetate; 4-Fumarylacetoacetate; Acrylamide; Acrylonitrile; 2-Phenylacetamide; 3-Hydroxyphenylacetate; 2-Hydroxyphenylacetate; Styrene; Styrene-cis-2,3-dihydrodiol; 3-Vinylcatechol; Phenylacetic acid; 2-Hydroxy-6-oxoocta-2,4,7-trienoate; Phenylacetonitrile; (Z)-Phenylacetaldehyde oxime; (S)-2-Phenyloxirane

## Related pathways
Citrate cycle (TCA cycle); Phenylalanine metabolism; Benzoate degradation; Pyruvate metabolism; Propanoate metabolism
